EMBL GEMs Labrenzia aggregata RMAR6 6: Nucleotide Metabolism
Organism: Labrenzia aggregata RMAR6 6
4 reactions and 4 genes.
The model file names no subsystems; reactions are grouped by the subsystem or pathway that their identifiers have in BiGG, VMH, KEGG or MetaCyc, so a group may be only a fragment of its pathway.

reaction | equation | compartment | EC | gene rule | PMID
Adenylate kinase (Inorganic triphosphate) | AMP + Inorganic triphosphate <-> ADP + Diphosphate | cytosol | 2.7.4.3 | WP_022998251.1 | -
CMP deaminase | CMP + H+ + H2O -> Ammonium + UMP | cytosol | 3.5.4.12 | WP_077294326.1 | -
CTP synthase  NH3 | ATP + Ammonium + UTP -> ADP + CTP + 2 H+ + Phosphate | cytosol | 6.3.4.2 | WP_022998550.1 | -
5-Methylcytosine aminohydrolase | H+ + H2O + 5-Methylcytosine <-> Ammonium + Thymine | cytosol | 3.5.4.1 | WP_077290740.1 | -

Genes: WP_022998251.1, WP_077294326.1, WP_022998550.1, WP_077290740.1